Lipoate biosynthesis in Bradyrhizobium japonicum USDA 6

Genome GCF_000284375.1 (Alphaproteobacteria); 2 of 3 orthologous groups present.

- LipA, Lipoate synthase (COG0320; EC 2.8.1.8): BJ6T_RS25340 (WP_014495348.1, 318 aa)
  [[Fe-S] cluster scaffold protein carrying a second [4Fe-4S](2+) cluster] + N(6)-octanoyl-L-lysyl-[protein] + 2 oxidized [2Fe-2S]-[ferredoxin] + 2 S-adenosyl-L-methionine + 4 H(+) = [[Fe-S] cluster scaffold protein] + N(6)-[(R)-dihydrolipoyl]-L-lysyl-[protein] + 4 Fe(3+) + 2 hydrogen sulfide + 2 5'-deoxyadenosine + 2 L-methionine + 2 reduced [2Fe-2S]-[ferredoxin]
- LipB, Lipoate-protein ligase B (COG0321; EC 2.3.1.181): BJ6T_RS21755 (WP_028169900.1, 245 aa)
  octanoyl-[ACP] + L-lysyl-[protein] = N(6)-octanoyl-L-lysyl-[protein] + holo-[ACP] + H(+)
Not found in this genome: LplA (COG0095)
